# RNA processing > RNA modification > pseudouridylation

Organism: Triticum dicoccoides
Source: MapMan bin assignment (PLAZA 5.0)

RNA processing > RNA modification > pseudouridylation > tRNA pseudouridine synthase (TruA) (12):
- TRIDC5AG018430
- TRIDC1AG018860
- LOC119285627 (putative tRNA pseudouridine synthase)
- TRIDC1BG024350
- LOC119274909 (tRNA pseudouridine(38/39) synthase)
- TRIDC6AG038940
- TRIDC4BG030570
- LOC119327505 (tRNA pseudouridine synthase A-like)
- TRIDC6BG045740
- LOC119308155 (tRNA pseudouridine synthase A-like)
- TRIDC7BG061850
- TRIDC3AG010980

RNA processing > RNA modification > pseudouridylation > tRNA pseudouridine synthase (TruB) (2):
- LOC119280184 (uncharacterized LOC119280184)
- TRIDC2BG085220

RNA processing > RNA modification > pseudouridylation > tRNA pseudouridine synthase (TruD) (4):
LOC119269166, TRIDC1AG048540, TRIDC1BG055230, TRIDC3BG051530

RNA processing > RNA modification > pseudouridylation > dual-specificity tRNA/rRNA pseudouridine synthase (RluA) (12):
- LOC119290716 (RNA pseudouridine synthase 5-like)
- LOC119303555 (RNA pseudouridine synthase 7-like)
- LOC119307819 (RNA pseudouridine synthase 1-like)
- LOC119308582 (RNA pseudouridine synthase 4, mitochondrial-like)
- TRIDC2AG058210
- TRIDC4AG014880
- TRIDC5AG013630
- TRIDC5AG026330
- TRIDC5BG067840
- TRIDC7AG032420
- TRIDC7AG074470
- TRIDC7BG021930

RNA processing > RNA modification > pseudouridylation > tRNA pseudouridine synthase (Pus10) (2):
- LOC119365225 (sucrose synthase 7-like)
- TRIDC2AG058670

Identifier: 16.5.3
Parent bin: RNA processing > RNA modification
Child terms with annotated genes: RNA processing > RNA modification > pseudouridylation > tRNA pseudouridine synthase (TruA) (12); RNA processing > RNA modification > pseudouridylation > tRNA pseudouridine synthase (TruB) (2); RNA processing > RNA modification > pseudouridylation > tRNA pseudouridine synthase (TruD) (4); RNA processing > RNA modification > pseudouridylation > dual-specificity tRNA/rRNA pseudouridine synthase (RluA) (12); RNA processing > RNA modification > pseudouridylation > tRNA pseudouridine synthase (Pus10) (2)
